MapMan bin: RNA biosynthesis > organelle machinery > RNA polymerase activities > plastid-encoded RNA polymerase (PEP) complex > essential co-factor components > component PAP11/MURE
Species: Amborella trichopoda
Database: MapMan bin assignment (PLAZA 5.0)
Identifier: 15.6.1.2.2.11
Parent bin: RNA biosynthesis > organelle machinery > RNA polymerase activities > plastid-encoded RNA polymerase (PEP) complex > essential co-factor components

Genes assigned to this bin (1):
- ATR0680G162
